Pyridoxal 5'-phosphate salvage in 'Nostoc azollae' 0708

Class: Cofactor metabolism. Proteins placed by automatic annotation (unreviewed entries).

Sub-pathway: pyridoxal 5'-phosphate from pyridoxine 5'-phosphate
Step 1 of 1: pyridoxal 5'-phosphate synthase (EC 1.4.3.5). Genes: pdxH (Aazo_1850, D7DVU3)
  pyridoxine 5'-phosphate + O2 = pyridoxal 5'-phosphate + H2O2 [RHEA:15149]
  pyridoxamine 5'-phosphate + O2 + H2O = pyridoxal 5'-phosphate + H2O2 + NH4(+) [RHEA:15817]
